Pathway: alpha-Linolenic acid metabolism - Prescottella soli
KEGG pathway psow00592
Organism: Prescottella soli (Prokaryotes > Bacteria > Actinomycetota > Prescottella)
The steps and any description are KEGG's general ones. This genome's genes are matched to them by orthology.
Only part of this genome's gene assignments is listed here.
Class: Metabolism > Lipid metabolism

[Reactions]
3-Oxo-OPC8-CoA => OPC6-CoA. OPC6-CoA + Acetyl-CoA <=> CoA + 3-Oxo-OPC8-CoA (R07891, EC 2.3.1.16). Catalysed by acetyl-CoA acyltransferase: ABI214_16680.
3-Oxo-OPC6-CoA => OPC4-CoA. OPC4-CoA + Acetyl-CoA <=> CoA + 3-Oxo-OPC6-CoA (R07895, EC 2.3.1.16). Catalysed by acetyl-CoA acyltransferase: ABI214_16680.
3-Oxo-OPC4-CoA => (+)-7-Isojasmonic acid CoA. (+)-7-Isojasmonic acid CoA + Acetyl-CoA <=> CoA + 3-Oxo-OPC4-CoA (R07899, EC 2.3.1.16). Catalysed by acetyl-CoA acyltransferase: ABI214_16680.
